A KEGG organism pathway
Organism: Anastrepha ludens (Mexican fruit fly) (Eukaryotes > Animals > Insects > Diptera)
Projected from a reference pathway through KEGG orthologs, so not all of it need apply to this organism.

Reaction sequence 1:
(1) GDP-mannose => GDP-4-dehydro-6-deoxy-D-mannose. GDP-mannose <=> GDP-4-dehydro-6-deoxy-D-mannose + H2O (R00888, EC 4.2.1.47). Catalysed by GDPmannose 4,6-dehydratase: Gmd (128862708).
(2) GDP-4-dehydro-6-deoxy-D-mannose => GDP-L-fucose. GDP-L-fucose + NADP+ <=> GDP-4-dehydro-6-deoxy-D-mannose + NADPH + H+ (R05692, EC 1.1.1.271). Catalysed by GDP-L-fucose synthase: Gmer (128867625).

Reaction sequence 2 (genes listed for only part of it):
(1) UDP-N-acetyl-alpha-D-glucosamine => N-Acetyl-D-mannosamine. Reaction R00414. No gene is listed for this step.
(2) N-Acetyl-D-mannosamine => N-Acetyl-D-mannosamine 6-phosphate. Reaction R02705. No gene is listed for this step.
(3) N-Acetyl-D-mannosamine 6-phosphate <=> N-Acetylneuraminate 9-phosphate. N-Acetylneuraminate 9-phosphate + Orthophosphate <=> N-Acetyl-D-mannosamine 6-phosphate + Phosphoenolpyruvate + H2O (R04435, EC 2.5.1.56, 2.5.1.57). Catalysed by sialic acid synthase: NANS (128865303).
(4) N-Acetylneuraminate 9-phosphate => N-Acetylneuraminate. N-Acetylneuraminate 9-phosphate + H2O <=> N-Acetylneuraminate + Orthophosphate (R01805, EC 3.1.3.29). Catalysed by N-acylneuraminate-9-phosphatase: 128857972.
(5) N-Acetylneuraminate <=> CMP-N-acetylneuraminate. CTP + N-Acetylneuraminate <=> Diphosphate + CMP-N-acetylneuraminate (R01117, EC 2.7.7.43). Catalysed by N-acylneuraminate/3-deoxy-D-glycero-D-galacto-nononate cytidylyltransferase: Csas (128860481).
(6) CMP-N-acetylneuraminate => CMP-N-glycoloylneuraminate. Reaction R01115. No gene is listed for this step.

Further reactions:
  UDP-glucose => UDP-glucuronate. UDP-glucose + H2O + 2 NAD+ <=> UDP-glucuronate + 2 NADH + 2 H+ (R00286, EC 1.1.1.22). Catalysed by UDPglucose 6-dehydrogenase: sgl (128860369).
  D-Mannose 6-phosphate => 3-Deoxy-D-glycero-D-galacto-non-2-ulopyranosonate 9-phosphate. Phosphoenolpyruvate + D-Mannose 6-phosphate + H2O <=> 3-Deoxy-D-glycero-D-galacto-non-2-ulopyranosonate 9-phosphate + Orthophosphate (R11439, EC 2.5.1.132). Catalysed by sialic acid synthase: NANS.
  3-Deoxy-D-glycero-D-galacto-non-2-ulopyranosonate => CMP-3-deoxy-D-glycero-D-galacto-non-2-ulopyranosonate. CTP + 3-Deoxy-D-glycero-D-galacto-non-2-ulopyranosonate <=> Diphosphate + CMP-3-deoxy-D-glycero-D-galacto-non-2-ulopyranosonate (R11441, EC 2.7.7.92). Catalysed by N-acylneuraminate/3-deoxy-D-glycero-D-galacto-nononate cytidylyltransferase: Csas.
  D-Mannose 1-phosphate <=> GDP-mannose. GTP + D-Mannose 1-phosphate <=> Diphosphate + GDP-mannose (R00885, EC 2.7.7.13). Catalysed by mannose-1-phosphate guanylyltransferase: Gmppb (128862449), Gmppa (128867685).
  N-Glycoloyl-neuraminate <=> CMP-N-glycoloylneuraminate. CTP + N-Glycoloyl-neuraminate <=> Diphosphate + CMP-N-glycoloylneuraminate (R04215, EC 2.7.7.43). Catalysed by N-acylneuraminate/3-deoxy-D-glycero-D-galacto-nononate cytidylyltransferase: Csas.
  Ferricytochrome b5 => Ferrocytochrome b5. NADH + 2 Ferricytochrome b5 <=> NAD+ + 2 Ferrocytochrome b5 + H+ (R00100, EC 1.6.2.2). Catalysed by cytochrome-b5 reductase: 128857029, 128861239, 128865766.
  N-Acetylneuraminate => N-Acetyl-D-mannosamine. N-Acetylneuraminate <=> N-Acetyl-D-mannosamine + Pyruvate (R01811, EC 4.1.3.3). Catalysed by N-acetylneuraminate lyase: 128863583, 128863708, 128864320.
  D-Glucose 1-phosphate <=> UDP-glucose. UTP + D-Glucose 1-phosphate <=> Diphosphate + UDP-glucose (R00289, EC 2.7.7.9). Catalysed by UTP--glucose-1-phosphate uridylyltransferase: UGP (128860025).
  N-Acetyl-alpha-D-glucosamine 1-phosphate => UDP-N-acetyl-alpha-D-glucosamine. UTP + N-Acetyl-alpha-D-glucosamine 1-phosphate <=> Diphosphate + UDP-N-acetyl-alpha-D-glucosamine (R00416, EC 2.7.7.23). Catalysed by UDP-N-acetylglucosamine/UDP-N-acetylgalactosamine diphosphorylase: mmy (128863178).

This pathway is O-Antigen nucleotide sugar biosynthesis - Anastrepha ludens (Mexican fruit fly).
KEGG pathway alud00541
Class: Metabolism > Glycan biosynthesis and metabolism

Modules complete in this genome:
  GDP-L-Fuc biosynthesis, GDP-Man => GDP-L-Fuc (M01016)
